Prephenate biosynthesis in Saccharomyces cerevisiae RM11-1a

Class: Metabolic intermediate biosynthesis. Proteins placed by automatic annotation (unreviewed entries).

Sub-pathway: prephenate from chorismate
Step 1 of 1: chorismate mutase (EC 5.4.99.5). Genes: SCRG_02545 (B3LLB4)
  chorismate = prephenate [RHEA:13897]
